Organism: Drosophila mauritiana. Proteins placed by automatic annotation (unreviewed entries).

Sub-pathway: myo-inositol from D-glucose 6-phosphate
Step 1 of 2: inositol-3-phosphate synthase (EC 5.5.1.4). Genes: LOC117137132 (A0A6P8JDY9)
  D-glucose 6-phosphate = 1D-myo-inositol 3-phosphate [RHEA:10716]
Step 2 of 2: inositol-phosphate phosphatase (EC 3.1.3.25). Genes: D5LIP0, D5LIP1, LOC117141039 (A0A6P8JTZ1), LOC117141040 (A0A6P8JVQ1), LOC117141379 (A0A6P8JWK3), LOC117141041 (A0A6P8K7D4), LOC117141037 (A0A6P8KAM2)
  a myo-inositol phosphate + H2O = myo-inositol + phosphate [RHEA:24056]
Step 2 of 2: inositol-phosphate phosphatase (EC 3.1.3.25); D-galactose 1-phosphate phosphatase (EC 3.1.3.94). Genes: LOC117141541 (A0A6P8KCH3)
  a myo-inositol phosphate + H2O = myo-inositol + phosphate [RHEA:24056]
  alpha-D-galactose 1-phosphate + H2O = D-galactose + phosphate [RHEA:29315]

Pathway: myo-inositol biosynthesis (polyol metabolism) in Drosophila mauritiana.
